Tyrosine metabolism in Streptomyces nodosus ATCC 14899
Subsystem of EMBL GEMs Streptomyces nodosus ATCC 14899, a genome-scale metabolic model of Streptomyces nodosus ATCC 14899. It holds 6 reactions and 6 genes.
The model file names no subsystems; reactions are grouped by the subsystem or pathway that their identifiers have in BiGG, VMH, KEGG or MetaCyc, so a group may be only a fragment of its pathway.

1. 4 Hydroxyphenylpyruvateoxygen oxidoreductase, EC 1.13.11.27
   3-(4-Hydroxyphenyl)pyruvate + O2 -> CO2 + Homogentisate  (cytosol)
   Genes: hppD

2. Homogentisateoxygen 1 2 oxidoreductase  decyclizing, EC 1.13.11.5
   O2 + Homogentisate -> H+ + 4 Maleylacetoacetate  (cytosol)
   Genes: hmgA

3. Maleylacetoacetate isomerase, EC 5.2.1.2
   4 Maleylacetoacetate -> 4 Fumarylacetoacetate  (cytosol)

4. Fumarylacetoacetase, EC 3.7.1.2
   H2O + 4 Fumarylacetoacetate -> Acetoacetate + Fumarate + H+  (cytosol)
   Genes: fahA

5. 2-hydroxyhepta-2,4-diene-1,7-dioate isomerase
   2-Hydroxyhepta-2-4-dienedioate <-> 2-Oxohept-3-ene-1,7-dioate  (cytosol)
   Genes: CP978_RS23890 or CP978_RS25605

6. 2-oxo-hept-3-ene-1,7-dioate hydratase, EC 4.2.1.-
   H2O + 2-Oxohept-3-ene-1,7-dioate -> 2,4-Dihydroxyhept-2-enedioate  (cytosol)
   Genes: CP978_RS08385